Organism: Terribacillus goriensis MP602, genome GCF_000725365.1 (Bacilli); 11 of 21 orthologous groups of one pathway present.

- TufA, Translation elongation factor EF-Tu, a GTPase (COG0050): GZ22_RS17135 (WP_038565169.1, 396 aa)
- Pth, Peptidyl-tRNA hydrolase (COG0193; EC 3.1.1.29): GZ22_RS10940 (WP_038562430.1, 186 aa)
  an N-acyl-L-alpha-aminoacyl-tRNA + H2O = an N-acyl-L-amino acid + a tRNA + H(+)
- PrfA, Protein chain release factor RF1 (COG0216): GZ22_RS14655 (WP_038564044.1, 356 aa)
- Efp, Translation elongation factor P (EF-P)/translation initiation factor 5A (eIF-5A) (COG0231): GZ22_RS08685 (WP_038561230.1, 185 aa)
- Tsf, Translation elongation factor EF-Ts (COG0264): GZ22_RS06710 (WP_038560259.1, 293 aa)
- InfC, Translation initiation factor IF-3 (COG0290): GZ22_RS10310 (WP_038562130.1, 174 aa)
- InfA, Translation initiation factor IF-1 (COG0361): GZ22_RS17260 (WP_038565240.1, 72 aa)
- FusA, Translation elongation factor EF-G, a GTPase (COG0480): GZ22_RS17130 (WP_038565167.1, 692 aa)
- InfB, Translation initiation factor IF-2, a GTPase (COG0532): GZ22_RS06775 (WP_038560300.1, 718 aa)
- PrfB, Protein chain release factor PrfB (COG1186): GZ22_RS15855 (WP_099046372.1, 365 aa)
- PrfC, Peptide chain release factor RF-3 (COG4108): GZ22_RS15910 (WP_038564586.1, 529 aa)
Not found in this genome: SUI1 (COG0023), SUI2 (COG1093), GCD2 (COG1184), eRF1 (COG1503), GCD7 (COG1601), TIF6 (COG1976), EFB1 (COG2092), SelB (COG3276), TEF1 (COG5256), GCD11 (COG5257)

Pathway or system: Translation factors.
